Glycine biosynthesis in Candidatus Synechococcus spongiarum

Class: Amino-acid biosynthesis. Proteins placed by automatic annotation (unreviewed entries).

Sub-pathway: glycine from L-serine
Step 1 of 1: glycine hydroxymethyltransferase (EC 2.1.2.1). Genes: glyA (FLM9_1012, A0A164Y754)
  (6R)-5,10-methylene-5,6,7,8-tetrahydrofolate + glycine + H2O = (6S)-5,6,7,8-tetrahydrofolate + L-serine [RHEA:15481]
